A KEGG organism pathway
Organism: Pedobacter sp. KBS0701 (Prokaryotes > Bacteria > Bacteroidota > Pedobacter)
The steps and any description are KEGG's general ones. This genome's genes are matched to them by orthology.

Genes
* FFJ24_017845: glucosylceramidase [K01201; EC 3.2.1.45]
* FFJ24_022500: aminopeptidase [K01372; EC 3.4.22.40]
* hutH (FFJ24_022945): histidine ammonia-lyase [K01745; EC 4.3.1.3]

Name of this pathway: Cornified envelope formation - Pedobacter sp. KBS0701
KEGG pathway pek04382
Class: Organismal Systems > Development and regeneration
